Organism: Oropetium thomaeum
Source: MapMan bin assignment (PLAZA 5.0)

Genes assigned to this bin (4):
Ot_Chr2_gn33100, Ot_Chr2_gn32288, Ot_Chr2_g28402, Ot_Chr1_g02617

MapMan bin: Protein modification > phosphorylation > protein kinase (NAK)
Identifier: 18.4.13
Parent bin: Protein modification > phosphorylation
